Organism: Mycobacterium helveticum. Proteins placed by automatic annotation (unreviewed entries).

Sub-pathway: ppGpp from GTP
Step 1 of 2: GTP diphosphokinase (EC 2.7.6.5). Genes: FPZ47_03545 (A0A557XZQ4)
  GTP + ATP = guanosine 3'-diphosphate 5'-triphosphate + AMP [RHEA:22088]

Pathway: ppGpp biosynthesis (purine metabolism) in Mycobacterium helveticum.
